Carbohydrate-active enzymes of one genome, by CAZy family (locus or protein name [GenBank protein]).
Glycoside Hydrolases (GH) in 38 proteins; GlycosylTransferases (GT) in 41 proteins; Polysaccharide Lyases (PL) in 2 proteins; Carbohydrate Esterases (CE) in 6 proteins; Carbohydrate-Binding Modules (CBM) in 10 proteins

GH3
  CJO85_11350 [AXW19635.1]
  CJO85_12500 [AXW19832.1]
GH5
  endoglucanase, partial (fragment) [ART33541.1]
  CJO85_16915 [AXW20792.1]
GH13
  CJO85_17270 (TreS) [AXW20852.1]
  CJO85_17245 (TreY) [AXW20848.1]
GH15
  CJO85_09090 [AXW19265.1]
GH18
  CJO85_17435 [AXW21989.1]
GH23
  CJO85_15930 [AXW20699.1]
  CJO85_02935 [AXW18209.1]
  CJO85_11820 [AXW19719.1]
  CJO85_08655 [AXW19193.1]
  CJO85_12790 [AXW19881.1]
GH23+CBM50
  CJO85_07065 [AXW18924.1]
GH28
  CJO85_01090 [AXW17895.1]
  CJO85_20310 [AXW21347.1]
GH37
  CJO85_17445 [AXW20881.1]
GH73
  CJO85_17750 (FlgJ) [AXW20930.1]
GH77
  CJO85_17250 (MalQ) [AXW21985.1]
GH88
  CJO85_20610 [AXW21387.1]
GH102
  CJO85_02600 [AXW18152.1]
GH103
  CJO85_12045 (MltB) [AXW19757.1]
  CJO85_22155 [AXW21624.1]
GH166+CE21
  CJO85_05165 [AXW18594.1]
  CJO85_01180 [AXW17910.1]
GH186
  CJO85_01650 [AXW17988.1]
  CJO85_17395 [AXW20874.1]
  CJO85_02430 (MdoG) [AXW18118.1]
GH191
  CJO85_05305 [AXW18620.1]
GHnc
  CJO85_20105 [AXW22035.1]
  CJO85_02485 [AXW18129.1]
  CJO85_08370 [AXW19147.1]
GHnc+GH13
  CJO85_17275 [AXW20853.1]
GT1
  CJO85_07280 [AXW20578.1]
  CJO85_03515 [AXW18312.1]
GT2
  CJO85_05505 [AXW18658.1]
  CJO85_09770 [AXW19379.1]
  CJO85_05500 [AXW18657.1]
  CJO85_17525 (PgaC) [AXW20894.1]
  CJO85_02425 [AXW18117.1]
  CJO85_17845 [AXW20947.1]
  CJO85_12940 [AXW19904.1]
  CJO85_13150 [AXW19941.1]
  CJO85_12950 [AXW19905.1]
  CJO85_05510 [AXW18659.1]
  CJO85_14215 [AXW20129.1]
GT4
  CJO85_03520 [AXW18313.1]
  CJO85_05190 [AXW18598.1]
  CJO85_20920 [AXW21437.1]
  CJO85_06080 [AXW18750.1]
  CJO85_20900 [AXW21433.1]
  CJO85_20750 [AXW21411.1]
GT5
  CJO85_17280 [AXW21986.1]
GT9
  CJO85_12920 (WaaC) [AXW19900.1]
  CJO85_13525 (WaaF) [AXW20000.1]
GT19
  CJO85_09280 [AXW19295.1]
GT20
  CJO85_21590 (OtsA) [AXW21539.1]
  CJO85_19335 [AXW21190.1]
GT28
  CJO85_02785 (MurG) [AXW18183.1]
GT30
  CJO85_12915 [AXW19899.1]
GT32
  CJO85_17850 [AXW20948.1]
GT41
  CJO85_17485 [AXW20888.1]
GT51
  CJO85_03135 (MtgA) [AXW18246.1]
  CJO85_02085 [AXW18058.1]
GT83
  CJO85_09755 [AXW19376.1]
  CJO85_21975 [AXW21598.1]
GT119
  CJO85_02780 (FtsW) [AXW18182.1]
  CJO85_16055 [AXW20435.1]
GT121
  CJO85_05495 [AXW18656.1]
  CJO85_13555 [AXW20005.1]
GT122
  CJO85_12945 [AXW20658.1]
GTnc
  CJO85_20755 [AXW21412.1]
  CJO85_08675 [AXW19195.1]
  CJO85_20760 [AXW21413.1]
PL3
  CJO85_03140 [AXW18247.1]
PLnc
  CJO85_20905 [AXW21434.1]
CE4
  CJO85_05930 [AXW18725.1]
CE4+GH153
  CJO85_17520 (PgaB) [AXW20893.1]
CE8
  CJO85_16895 [AXW20789.1]
CE11
  CJO85_02820 [AXW18190.1]
CBM32
  CJO85_17455 [AXW20883.1]
CBM48+GH13
  CJO85_17255 (TreZ) [AXW20849.1]
  CJO85_17260 (GlgX) [AXW20850.1]
  CJO85_17265 [AXW20851.1]
CBM50
  CJO85_05850 [AXW18712.1]
  CJO85_11305 [AXW19632.1]
  CJO85_16025 [AXW20429.1]
  CJO85_10405 [AXW19490.1]
CBM63
  CJO85_12265 [AXW19791.1]

The entry described above is Ralstonia solanacearum T12.